Murein Recycling in Aeromonas fluvialis LMG 24681
Subsystem of EMBL GEMs Aeromonas fluvialis LMG 24681, a genome-scale metabolic model of Aeromonas fluvialis LMG 24681. It holds 28 reactions and 29 genes.
The model file names no subsystems; reactions are grouped by the subsystem or pathway that their identifiers have in BiGG, VMH, KEGG or MetaCyc, so a group may be only a fragment of its pathway.

1. L-alanyl-gamma-glutamate epimerase (ALAGLUE), EC 5.1.1.20
   L-alanine-D-glutamate <-> L-alanine-L-glutamate  (cytosol)

2. L-alanyl-gamma-L-glutamate peptidase (LALGP), EC 3.4.13.18
   L-alanine-L-glutamate + H2O -> L-Alanine + L-Glutamate  (cytosol)
   Genes: WP_042010493.1

3. Murein D,D-endopeptidase (murein3px4p) (periplasm) (MDDEP2pp)
   H2O + Two disacharide linked murein units, tripeptide crosslinked tetrapeptide (A2pm->D-ala) (middle of chain) -> Two linked disacharide tetrapeptide and tripeptide murein units (uncrosslinked, middle of chain)  (periplasm)
   Genes: WP_042010115.1 or WP_042012496.1 or WP_042013896.1

4. Murein lytic transglycosylase (murein4p3p) (periplasm) (MLTGY2pp)
   Two linked disacharide tetrapeptide and tripeptide murein units (uncrosslinked, middle of chain) -> N-Acetyl-D-glucosamine(anhydrous)N-Acetylmuramyl-tripeptide + N-Acetyl-D-glucosamine(anhydrous)N-Acetylmuramyl-tetrapeptide  (periplasm)
   Genes: WP_042009778.1 or WP_042010178.1 or WP_042011055.1 or WP_042011423.1 or WP_042012004.1 or WP_042013188.1 or WP_042013651.1

5. N-Acetyl-D-glucosamine(anhydrous)N-Acetylmuramyl-tripeptide amidase (periplasm) (AGM3PApp)
   N-Acetyl-D-glucosamine(anhydrous)N-Acetylmuramyl-tripeptide + H2O -> L-alanine-D-glutamate-meso-2,6-diaminoheptanedioate + N-Acetyl-D-glucosamine(anhydrous)N-Acetylmuramic acid  (periplasm)
   Genes: WP_084202231.1

6. Tripeptide (LalaDgluMdap) transport via ABC system (periplasm) (3PEPTabcpp)
   ATP [cytosol] + H2O [cytosol] + L-alanine-D-glutamate-meso-2,6-diaminoheptanedioate [periplasm] -> L-alanine-D-glutamate-meso-2,6-diaminoheptanedioate [cytosol] + ADP [cytosol] + H+ [cytosol] + Phosphate [cytosol]
   Genes: WP_005337672.1 and WP_042011108.1 and WP_042011109.1 and WP_042011111.1 and WP_042013601.1

7. UDP-N-acetylmuramate:L-alanyl-gamma-D-glutamyl-meso-diaminopimelate ligase (UM3PL)
   L-alanine-D-glutamate-meso-2,6-diaminoheptanedioate + ATP + UDP-N-acetylmuramate -> ADP + H+ + Phosphate + UDP-N-acetylmuramoyl-L-alanyl-D-gamma-glutamyl-meso-2,6-diaminopimelate  (cytosol)
   Genes: WP_042010965.1

8. GlcNAc-anhMurNAc transport in via proton symport (periplasm) (AGMt2pp)
   N-Acetyl-D-glucosamine(anhydrous)N-Acetylmuramic acid [periplasm] + H+ [periplasm] -> N-Acetyl-D-glucosamine(anhydrous)N-Acetylmuramic acid [cytosol] + H+ [cytosol]
   Genes: WP_042010646.1

9. N-Acetyl-D-glucosamine(anhydrous)N-Acetylmuramyl beta -1,4-N-acetylglucosaminidase (AGMH)
   N-Acetyl-D-glucosamine(anhydrous)N-Acetylmuramic acid + H2O -> N-Acetyl-D-glucosamine + 1,6-anhydrous-N-Acetylmuramate  (cytosol)

10. N-acetylglucosamine kinase (ACGAMK), EC 2.7.1.59
   N-Acetyl-D-glucosamine + ATP -> N-Acetyl-D-glucosamine 6-phosphate + ADP + H+  (cytosol)
   Genes: WP_042011608.1

11. 1,6-anhydrous-N-Acetylmuramate kinase (ANHMK)
   1,6-anhydrous-N-Acetylmuramate + ATP + H2O -> N-acetylmuramate 6-phosphate + ADP + H+  (cytosol)
   Genes: WP_042013795.1

12. GlcNAc-anhMurNAc tripeptide transport in via proton symport (periplasm) (AGM3Pt2pp)
   N-Acetyl-D-glucosamine(anhydrous)N-Acetylmuramyl-tripeptide [periplasm] + H+ [periplasm] -> N-Acetyl-D-glucosamine(anhydrous)N-Acetylmuramyl-tripeptide [cytosol] + H+ [cytosol]
   Genes: WP_042010646.1

13. N-Acetyl-D-glucosamine(anhydrous)N-Acetylmuramyl-tripeptide amidase (AGM3PA)
   N-Acetyl-D-glucosamine(anhydrous)N-Acetylmuramyl-tripeptide + H2O -> L-alanine-D-glutamate-meso-2,6-diaminoheptanedioate + N-Acetyl-D-glucosamine(anhydrous)N-Acetylmuramic acid  (cytosol)
   Genes: WP_042012425.1

14. N-Acetyl-D-glucosamine(anhydrous)N-Acetylmuramyl-tripeptide beta -1,4-N-acetylglucosaminidase (AGM3PH)
   N-Acetyl-D-glucosamine(anhydrous)N-Acetylmuramyl-tripeptide + H2O -> N-Acetyl-D-glucosamine + 1,6-anhydrous-N-Acetylmuramyl-tripeptide  (cytosol)

15. Anhydrous-N-Acetylmuramyl-tripeptide amidase (AM3PA)
   1,6-anhydrous-N-Acetylmuramyl-tripeptide + H2O -> L-alanine-D-glutamate-meso-2,6-diaminoheptanedioate + 1,6-anhydrous-N-Acetylmuramate  (cytosol)
   Genes: WP_042012425.1

16. N-Acetyl-D-glucosamine(anhydrous)N-Acetylmuramyl-tetrapeptide amidase (periplasm) (AGM4PApp)
   N-Acetyl-D-glucosamine(anhydrous)N-Acetylmuramyl-tetrapeptide + H2O -> L-alanine-D-glutamate-meso-2,6-diaminoheptanedioate-D-alanine + N-Acetyl-D-glucosamine(anhydrous)N-Acetylmuramic acid  (periplasm)
   Genes: WP_084202231.1

17. Tetrapeptide (LalaDgluMdapDala) transport via ABC system (periplasm) (4PEPTabcpp)
   ATP [cytosol] + H2O [cytosol] + L-alanine-D-glutamate-meso-2,6-diaminoheptanedioate-D-alanine [periplasm] -> L-alanine-D-glutamate-meso-2,6-diaminoheptanedioate-D-alanine [cytosol] + ADP [cytosol] + H+ [cytosol] + Phosphate [cytosol]
   Genes: WP_005337672.1 and WP_042011106.1 and WP_042011108.1 and WP_042011109.1 and WP_042011111.1

18. UDP-N-acetylmuramate:L-alanyl-gamma-D-glutamyl-meso-diaminopimelate-D-alanine ligase (UM4PL)
   L-alanine-D-glutamate-meso-2,6-diaminoheptanedioate-D-alanine + ATP + UDP-N-acetylmuramate -> ADP + H+ + Phosphate + UDP-N-acetylmuramoyl-L-alanyl-D-gamma-glutamyl-meso-2,6-diaminopimelate-D-alanine  (cytosol)
   Genes: WP_042010965.1

19. UDP-N-acetylmuramoyl-L-alanyl-D-gamma-glutamyl-meso-2,6-diaminopimelate-D-alanine L,D-carboxypeptidase (UM4PCP)
   H2O + UDP-N-acetylmuramoyl-L-alanyl-D-gamma-glutamyl-meso-2,6-diaminopimelate-D-alanine -> D-Alanine + UDP-N-acetylmuramoyl-L-alanyl-D-gamma-glutamyl-meso-2,6-diaminopimelate  (cytosol)

20. GlcNAc-anhMurNAc tetrapeptide transport in via proton symport (periplasm) (AGM4Pt2pp)
   N-Acetyl-D-glucosamine(anhydrous)N-Acetylmuramyl-tetrapeptide [periplasm] + H+ [periplasm] -> N-Acetyl-D-glucosamine(anhydrous)N-Acetylmuramyl-tetrapeptide [cytosol] + H+ [cytosol]
   Genes: WP_042010646.1

21. N-Acetyl-D-glucosamine(anhydrous)N-Acetylmuramyl-tetrapeptide amidase (AGM4PA)
   N-Acetyl-D-glucosamine(anhydrous)N-Acetylmuramyl-tetrapeptide + H2O -> L-alanine-D-glutamate-meso-2,6-diaminoheptanedioate-D-alanine + N-Acetyl-D-glucosamine(anhydrous)N-Acetylmuramic acid  (cytosol)
   Genes: WP_042012425.1

22. Murein D,D-endopeptidase (murein5px4p) (periplasm) (MDDEP3pp)
   H2O + Two disacharide linked murein units, pentapeptide crosslinked tetrapeptide (A2pm->D-ala) (middle of chain) -> Two linked disacharide pentapeptide and tetrapeptide murein units (uncrosslinked, middle of chain)  (periplasm)
   Genes: WP_042010115.1 or WP_042012496.1 or WP_042013896.1

23. Murein D,D-endopeptidase (murein4px4px4p) (periplasm) (MDDEP4pp)
   H2O + Three disacharide linked murein units (tetrapeptide crosslinked tetrapeptide (A2pm->D-ala) & tetrapeptide corsslinked tetrapeptide (A2pm->D-ala)) (middle of chain) -> Three disacharide linked murein units (tetrapeptide crosslinked tetrapeptide (A2pm->D-ala), one uncrosslinked tetrapaptide) (middle of chain)  (periplasm)
   Genes: WP_042010115.1 or WP_042012496.1 or WP_042013896.1

24. Murein lytic transglycosylase (murein4px4p4p) (periplasm) (MLTGY4pp)
   Three disacharide linked murein units (tetrapeptide crosslinked tetrapeptide (A2pm->D-ala), one uncrosslinked tetrapaptide) (middle of chain) -> N-Acetyl-D-glucosamine(anhydrous)N-Acetylmuramyl-tetrapeptide + Two disacharide linked murein units, tetrapeptide corsslinked tetrapeptide (A2pm->D-ala) (middle of chain)  (periplasm)
   Genes: WP_042009778.1 or WP_042010178.1 or WP_042011055.1 or WP_042011423.1 or WP_042012004.1 or WP_042013188.1 or WP_042013651.1

25. Murein D,D-endopeptidase (murein4px4p) (periplasm) (MDDEP1pp)
   H2O + Two disacharide linked murein units, tetrapeptide corsslinked tetrapeptide (A2pm->D-ala) (middle of chain) -> Two linked disacharide tetrapeptide murein units (uncrosslinked, middle of chain)  (periplasm)
   Genes: WP_042010115.1 or WP_042012496.1 or WP_042013896.1

26. Murein lytic transglycosylase (murein4p4p) (periplasm) (MLTGY1pp)
   Two linked disacharide tetrapeptide murein units (uncrosslinked, middle of chain) -> 2 N-Acetyl-D-glucosamine(anhydrous)N-Acetylmuramyl-tetrapeptide  (periplasm)
   Genes: WP_042009778.1 or WP_042010178.1 or WP_042011055.1 or WP_042011423.1 or WP_042012004.1 or WP_042013188.1 or WP_042013651.1

27. Murein L,D-endopeptidase (murein5px3p) (periplasm) (MLDEP2pp)
   H2O + Two disacharide linked murein units, pentapeptide corsslinked tripeptide (A2pm->A2pm) (middle of chain) -> Two linked disacharide pentapeptide and tripeptide murein units (uncrosslinked, middle of chain)  (periplasm)
   Genes: WP_042010232.1 or WP_042011741.1 or WP_042011805.1 or WP_042012220.1 or WP_042012415.1 or WP_042013945.1

28. Murein lytic transglycosylase (murein3p3p) (periplasm) (MLTGY3pp)
   Two linked disacharide tripeptide murein units (uncrosslinked, middle of chain) -> 2 N-Acetyl-D-glucosamine(anhydrous)N-Acetylmuramyl-tripeptide  (periplasm)
   Genes: WP_042009778.1 or WP_042010178.1 or WP_042011055.1 or WP_042011423.1 or WP_042012004.1 or WP_042013188.1 or WP_042013651.1

Genes: WP_005337672.1, WP_042011108.1, WP_042011109.1, WP_042011111.1, WP_042013601.1, WP_042011106.1, WP_042011608.1, WP_042012425.1, WP_084202231.1, WP_042010646.1, WP_042013795.1, WP_042010493.1, WP_042010115.1, WP_042012496.1, WP_042013896.1, WP_042010232.1, WP_042011741.1, WP_042011805.1, WP_042012220.1, WP_042012415.1, WP_042013945.1, WP_042009778.1, WP_042010178.1, WP_042011055.1, WP_042011423.1, WP_042012004.1, WP_042013188.1, WP_042013651.1, WP_042010965.1